A KEGG organism pathway
Organism: Virgibacillus natechei (Prokaryotes > Bacteria > Bacilli > Virgibacillus)
Genes are placed on KEGG's reference pathway by orthology. The organism may not use every step.
Only part of this genome's gene assignments is listed here.

Reactions:
  4-Hydroxy-2-oxopentanoate => Acetaldehyde. Acetaldehyde + Pyruvate <=> 4-Hydroxy-2-oxopentanoate (R00750, EC 4.1.3.39). Catalysed by 4-hydroxy 2-oxovalerate aldolase: dmpG (OLD84_14180).
  (3S)-3-Hydroxyadipyl-CoA => 3-Oxoadipyl-CoA. (3S)-3-Hydroxyadipyl-CoA + NAD+ <=> 3-Oxoadipyl-CoA + NADH + H+ (R06941, EC 1.1.1.157). Catalysed by 3-hydroxybutyryl-CoA dehydrogenase: OLD84_17325.
  Phenylpyruvate <=> L-Phenylalanine. L-Phenylalanine + 2-Oxoglutarate <=> Phenylpyruvate + L-Glutamate (R00694, EC 2.6.1.1, 2.6.1.9). Catalysed by aspartate aminotransferase: OLD84_10060; histidinol-phosphate aminotransferase: hisC (OLD84_03570), hisC (OLD84_10175).
  D-Phenylalanine <=> Phenylpyruvate. D-Phenylalanine + 2-Oxoglutarate <=> Phenylpyruvate + D-Glutamate (R01582, EC 2.6.1.21). Catalysed by D-alanine transaminase: dat (OLD84_06575), dat (OLD84_06745).
  Phenethylamine <=> Phenylacetaldehyde. Phenethylamine + Oxygen + H2O <=> Phenylacetaldehyde + Ammonia + Hydrogen peroxide (R02613, EC 1.4.3.4). Catalysed by monoamine oxidase: OLD84_18310, OLD84_18335.

Name of this pathway: Phenylalanine metabolism - Virgibacillus natechei
KEGG pathway vnt00360
Class: Metabolism > Amino acid metabolism
